Transport in Lactobacillus coleohominis 101 4 CHN
Subsystem of AGORA2 Lactobacillus coleohominis 101 4 CHN, a genome-scale metabolic model of Lactobacillus coleohominis 101 4 CHN, version 2.01. It holds 6 reactions and 1 gene.
Reactions are grouped by the subsystem they have in other AGORA2 strains.

- R-6-Hydroxywarfarin Glucuronate [extracellular] → R-6-Hydroxywarfarin Glucuronate [cytoplasm]. transport of D-Glucuronate R-6-Hydroxywarfarin Glucuronate, encoded by 575594.3.1490_58.peg.
- R-6-Hydroxywarfarin [cytoplasm] → R-6-Hydroxywarfarin [extracellular]. beta-glucuronidase reaction product export R-6-Hydroxywarfarin, no gene assigned.
- R-7-Hydroxy Warfarin Glucuronate [extracellular] → R-7-Hydroxy Warfarin Glucuronate [cytoplasm]. transport of D-Glucuronate R-7-Hydroxy Warfarin Glucuronate, encoded by 575594.3.1490_58.peg.
- R-7-Hydroxywarfarin [cytoplasm] → R-7-Hydroxywarfarin [extracellular]. beta-glucuronidase reaction product export R-7-Hydroxywarfarin, no gene assigned.
- R-8-Hydroxywarfarin Glucuronate [extracellular] → R-8-Hydroxywarfarin Glucuronate [cytoplasm]. transport of D-Glucuronate R-8-Hydroxywarfarin Glucuronate, encoded by 575594.3.1490_58.peg.
- R-8-Hydroxywarfarin [cytoplasm] → R-8-Hydroxywarfarin [extracellular]. beta-glucuronidase reaction product export R-8-Hydroxywarfarin, no gene assigned.